A KEGG organism pathway
Organism: Daphnia pulex (common water flea) (Eukaryotes > Animals > other Arthropods > Crustaceans)
Derived from the reference map by orthology, which does not show that the pathway is active here.

## Interactions and regulation (reference wiring, genes placed by orthology)
Key: -> activation, -| inhibition, => induced expression, =| repressed expression, --- binding, -+- dissociation, ..> indirect effect, -/- lost interaction, ... state change.
DAPPUDRAFT_248021 [RAPTOR] --- TOR
TOR --- DAPPUDRAFT_205806 [MLST8]
the complex of DAPPUDRAFT_248021 [RAPTOR] + TOR + DAPPUDRAFT_205806 [MLST8] -| the complex of DAPPUDRAFT_101872 [ULK2] + DAPPUDRAFT_300844 [ATG13] + DAPPUDRAFT_305729 [ATG101] (phosphorylation)
the complex of DAPPUDRAFT_248021 [RAPTOR] + TOR + DAPPUDRAFT_205806 [MLST8] -> DAPPUDRAFT_301783 [IGBP1]
DAPPUDRAFT_301783 [IGBP1] -> DAPPUDRAFT_68048 [PPP2C]
DAPPUDRAFT_68048 [PPP2C] -| the complex of DAPPUDRAFT_101872 [ULK2] + DAPPUDRAFT_300844 [ATG13] + DAPPUDRAFT_305729 [ATG101] (dephosphorylation)
DAPPUDRAFT_101872 [ULK2] -> DAPPUDRAFT_300844 [ATG13]
DAPPUDRAFT_300844 [ATG13] --- DAPPUDRAFT_305729 [ATG101]
DAPPUDRAFT_188071 [PIK3C3] -> 1-Phosphatidyl-D-myo-inositol (phosphorylation)
DAPPUDRAFT_308648 [ATG5] --- DAPPUDRAFT_94846 [ATG12]
DAPPUDRAFT_306657 [ATG16L1]/DAPPUDRAFT_306659 [ATG16L1] --- the complex of DAPPUDRAFT_94846 [ATG12] + DAPPUDRAFT_308648 [ATG5]
the complex of DAPPUDRAFT_306657 [ATG16L1]/DAPPUDRAFT_306659 [ATG16L1] + DAPPUDRAFT_94846 [ATG12] + DAPPUDRAFT_308648 [ATG5] -> DAPPUDRAFT_306423 [ATG3]
DAPPUDRAFT_194862 [ATG4]/DAPPUDRAFT_302128 [ATG4] -| Phosphatidylethanolamine
DAPPUDRAFT_302357 [ATG7] -> DAPPUDRAFT_94846 [ATG12]

## Genes
DAPPUDRAFT_248021: hypothetical protein [K07204]
TOR (DAPPUDRAFT_347004): target of rapamycin-like protein [K07203; EC 2.7.11.1]
DAPPUDRAFT_205806: hypothetical protein [K08266]
DAPPUDRAFT_101872: hypothetical protein [K08269; EC 2.7.11.1]
DAPPUDRAFT_300844: hypothetical protein [K08331]
DAPPUDRAFT_305729: hypothetical protein [K19730]
DAPPUDRAFT_301783: hypothetical protein [K17606]
DAPPUDRAFT_68048: hypothetical protein [K04382; EC 3.1.3.16]
DAPPUDRAFT_41567: hypothetical protein [K17907]
DAPPUDRAFT_314379: hypothetical protein [K17906]
DAPPUDRAFT_99438: hypothetical protein [K17908]
DAPPUDRAFT_128719: hypothetical protein [K08334]
DAPPUDRAFT_188071: hypothetical protein [K00914; EC 2.7.1.137]
DAPPUDRAFT_45609: hypothetical protein [K08333; EC 2.7.11.1]
DAPPUDRAFT_94846: hypothetical protein [K08336]
DAPPUDRAFT_308648: hypothetical protein [K08339]
DAPPUDRAFT_306657: hypothetical protein [K17890]
DAPPUDRAFT_306659: hypothetical protein [K17890]
DAPPUDRAFT_302357: hypothetical protein [K08337]
DAPPUDRAFT_306423: hypothetical protein [K08343]
DAPPUDRAFT_194862: hypothetical protein [K08342; EC 3.4.22.-]
DAPPUDRAFT_302128: hypothetical protein [K08342; EC 3.4.22.-]

Name of this pathway: Autophagy - other - Daphnia pulex (common water flea)
KEGG pathway dpx04136
Class: Cellular Processes > Transport and catabolism

Autophagy is a degradative pathway for the removal of cytoplasmic materials in eukaryotic cells, and is characterized by the formation of a double-membrane structure called the autophagosome, either in a housekeeping capacity or during stress and senescence. The process of autophagy could be divided into several stages: induction, vesicle nucleation, elongation and closure, and fusion and digestion. Most essential autophagic machineries are conserved throughout eukaryotes (see map04140 for animals and map04138 for fungi). This map is for other eukaryotes including plants and protists, where autophagy related genes (ATGs) play similar roles in the life cycle. However, autophagy has been relatively less studied in lower eukaryotes.
